A KEGG organism pathway
Organism: Auritidibacter ignavus (Prokaryotes > Bacteria > Actinomycetota > Auritidibacter)
Projected from a reference pathway through KEGG orthologs, so not all of it need apply to this organism.
Only part of this genome's gene assignments is listed here.

Reaction sequence 1 (genes listed for only part of it)
Step 1: L-Glutamate => 4-Aminobutanoate. Reaction R00261.
Step 2: 4-Aminobutanoate <=> Succinate semialdehyde. 4-Aminobutanoate + 2-Oxoglutarate <=> Succinate semialdehyde + L-Glutamate (R01648, EC 2.6.1.19). Catalysed by 4-aminobutyrate aminotransferase / (S)-3-amino-2-methylpropionate transaminase / 5-aminovalerate transaminase: gabT (QDX25_08555).
Step 3: Succinate semialdehyde => Succinate. Succinate semialdehyde + NAD+ + H2O <=> Succinate + NADH + H+ (R00713, EC 1.2.1.16). Catalysed by succinate-semialdehyde dehydrogenase / glutarate-semialdehyde dehydrogenase: QDX25_07615, QDX25_07900. Alternatively: Succinate semialdehyde + NADP+ + H2O <=> Succinate + NADPH + H+ (R00714, EC 1.2.1.16, 1.2.1.79). Catalysed by succinate-semialdehyde dehydrogenase / glutarate-semialdehyde dehydrogenase: QDX25_07615, QDX25_07900.

Further reactions
L-Glutamate <=> Ammonia + 2-Oxoglutarate. L-Glutamate + NAD+ + H2O <=> 2-Oxoglutarate + Ammonia + NADH + H+ (R00243, EC 1.4.1.2). Catalysed by glutamate dehydrogenase: QDX25_00655.
L-Glutamate <=> Ammonia + 2-Oxoglutarate. L-Glutamate + NADP+ + H2O <=> 2-Oxoglutarate + Ammonia + NADPH + H+ (R00248, EC 1.4.1.4). Catalysed by glutamate dehydrogenase (NADP+): gdhA (QDX25_06695).
L-Glutamate => L-Glutamine. ATP + L-Glutamate + Ammonia <=> ADP + Orthophosphate + L-Glutamine (R00253, EC 6.3.1.2). Catalysed by glutamine synthetase: glnA (QDX25_04020), glnA (QDX25_04035).
L-Glutamine => Ammonia + L-Glutamate. L-Glutamine + H2O <=> L-Glutamate + Ammonia (R00256, EC 3.5.1.2, 6.3.5.5). Catalysed by glutaminase: glsA (QDX25_06660); carbamoyl-phosphate synthase large subunit: carB (QDX25_03590); carbamoyl-phosphate synthase small subunit: carA (QDX25_03595); phosphoribosylformylglycinamidine synthase subunit PurQ / glutaminase: purQ (QDX25_08250).
L-Glutamine => Carbamoyl phosphate. 2 ATP + L-Glutamine + HCO3- + H2O <=> 2 ADP + Orthophosphate + L-Glutamate + Carbamoyl phosphate (R00575, EC 6.3.5.5). Catalysed by carbamoyl-phosphate synthase large subunit: carB; carbamoyl-phosphate synthase small subunit: carA.
L-Glutamine => D-Glucosamine 6-phosphate. L-Glutamine + D-Fructose 6-phosphate <=> L-Glutamate + D-Glucosamine 6-phosphate (R00768, EC 2.6.1.16). Catalysed by glutamine---fructose-6-phosphate transaminase (isomerizing): glmS (QDX25_12485).
L-Glutamine => 5-Phosphoribosylamine. 5-Phosphoribosylamine + Diphosphate + L-Glutamate <=> L-Glutamine + 5-Phospho-alpha-D-ribose 1-diphosphate + H2O (R01072, EC 2.4.2.14). Catalysed by amidophosphoribosyltransferase: purF (QDX25_05710).
(S)-1-Pyrroline-5-carboxylate <=> L-Glutamate. (S)-1-Pyrroline-5-carboxylate + NAD+ + 2 H2O <=> L-Glutamate + NADH + H+ (R00707, EC 1.2.1.88). Catalysed by RHH-type transcriptional regulator, proline utilization regulon repressor / proline dehydrogenase / delta 1-pyrroline-5-carboxylate dehydrogenase: QDX25_11160, QDX25_11225.
(S)-1-Pyrroline-5-carboxylate <=> L-Glutamate. (S)-1-Pyrroline-5-carboxylate + NADP+ + 2 H2O <=> L-Glutamate + NADPH + H+ (R00708, EC 1.2.1.88). Catalysed by RHH-type transcriptional regulator, proline utilization regulon repressor / proline dehydrogenase / delta 1-pyrroline-5-carboxylate dehydrogenase: QDX25_11160, QDX25_11225.
L-Alanine <=> Pyruvate. L-Alanine + 2-Oxoglutarate <=> Pyruvate + L-Glutamate (R00258, EC 2.6.1.2). Catalysed by alanine-synthesizing transaminase: QDX25_00055.
L-Aspartate <=> Oxaloacetate. L-Aspartate + 2-Oxoglutarate <=> Oxaloacetate + L-Glutamate (R00355, EC 2.6.1.1). Catalysed by aspartate aminotransferase: QDX25_12195.
L-Asparagine => L-Aspartate. L-Asparagine + H2O <=> L-Aspartate + Ammonia (R00485, EC 3.5.1.1). Catalysed by L-asparaginase: QDX25_11335.
L-Aspartate => N6-(1,2-Dicarboxyethyl)-AMP. GTP + IMP + L-Aspartate <=> GDP + Orthophosphate + N6-(1,2-Dicarboxyethyl)-AMP (R01135, EC 6.3.4.4). Catalysed by adenylosuccinate synthase: QDX25_07975.
N6-(1,2-Dicarboxyethyl)-AMP => Fumarate. N6-(1,2-Dicarboxyethyl)-AMP <=> Fumarate + AMP (R01083, EC 4.3.2.2). Catalysed by adenylosuccinate lyase: purB (QDX25_10880).
L-Aspartate => N-Carbamoyl-L-aspartate. Carbamoyl phosphate + L-Aspartate <=> Orthophosphate + N-Carbamoyl-L-aspartate (R01397, EC 2.1.3.2). Catalysed by aspartate carbamoyltransferase catalytic subunit: QDX25_03610.
L-Aspartate => N-(L-Arginino)succinate. ATP + L-Citrulline + L-Aspartate <=> AMP + Diphosphate + N-(L-Arginino)succinate (R01954, EC 6.3.4.5). Catalysed by argininosuccinate synthase: argG (QDX25_10960).
N-(L-Arginino)succinate => Fumarate. N-(L-Arginino)succinate <=> Fumarate + L-Arginine (R01086, EC 4.3.2.1). Catalysed by argininosuccinate lyase: argH (QDX25_04385), QDX25_05760.

This pathway is Alanine, aspartate and glutamate metabolism - Auritidibacter ignavus.
KEGG pathway aig00250
Class: Metabolism > Amino acid metabolism
